L-proline biosynthesis in Rosenbergiella nectarea

Class: Amino-acid biosynthesis. Proteins placed by automatic annotation (unreviewed entries).

Sub-pathway: L-glutamate 5-semialdehyde from L-glutamate
Step 1 of 2: glutamate 5-kinase (EC 2.7.2.11). Genes: proB (SAMN05216522_11637, A0A1H9MKM5)
  L-glutamate + ATP = L-glutamyl 5-phosphate + ADP [RHEA:14877]
Step 2 of 2: glutamate-5-semialdehyde dehydrogenase (EC 1.2.1.41). Genes: proA (SAMN05216522_11638, A0A1H9ML60)
  L-glutamate 5-semialdehyde + phosphate + NADP(+) = L-glutamyl 5-phosphate + NADPH + H(+) [RHEA:19541]

Sub-pathway: L-proline from L-glutamate 5-semialdehyde
Step 1 of 1: pyrroline-5-carboxylate reductase (EC 1.5.1.2). Genes: proC (SAMN05216522_10693, A0A1H9IL68)
  L-proline + NAD(+) = (S)-1-pyrroline-5-carboxylate + NADH + 2 H(+) [RHEA:14105]
  L-proline + NADP(+) = (S)-1-pyrroline-5-carboxylate + NADPH + 2 H(+) [RHEA:14109]
